Organism: Phocicoccus pinnipedialis. Proteins placed by automatic annotation (unreviewed entries).

Sub-pathway: 5-aminolevulinate from L-glutamyl-tRNA(Glu)
Step 1 of 2: glutamyl-tRNA reductase (EC 1.2.1.70). Genes: hemA (JEOPIN946_00991, A0A6V7RE06)
  (S)-4-amino-5-oxopentanoate + tRNA(Glu) + NADP(+) = L-glutamyl-tRNA(Glu) + NADPH + H(+) [RHEA:12344]
Step 2 of 2: glutamate-1-semialdehyde 2,1-aminomutase (EC 5.4.3.8). Genes: hemL1 (JEOPIN946_00995, A0A6V7RCC4), hemL2 (JEOPIN946_01569, A0A6V7RM67)
  (S)-4-amino-5-oxopentanoate = 5-aminolevulinate [RHEA:14265]

Sub-pathway: coproporphyrinogen-III from 5-aminolevulinate
Step 1 of 4: porphobilinogen synthase (EC 4.2.1.24). Genes: hemB (JEOPIN946_00994, A0A6V7RCC2)
  2 5-aminolevulinate = porphobilinogen + 2 H2O + H(+) [RHEA:24064]
Step 3 of 4: uroporphyrinogen-III synthase (EC 4.2.1.75). Genes: JEOPIN946_00993 (A0A6V7RE59)
  hydroxymethylbilane = uroporphyrinogen III + H2O [RHEA:18965]
Step 4 of 4: uroporphyrinogen decarboxylase (EC 4.1.1.37). Genes: hemE (JEOPIN946_01529, A0A6V7RL96)
  uroporphyrinogen III + 4 H(+) = coproporphyrinogen III + 4 CO2 [RHEA:19865]

Pathway: protoporphyrin-IX biosynthesis (porphyrin-containing compound metabolism) in Phocicoccus pinnipedialis.
